# Solute transport > channels > mechanosensitive ion channel (MSL)

Organism: Solanum lycopersicum
Source: MapMan bin assignment (MapMan store resource 539)

Genes assigned to this bin (8):
- LOC101256811 (mechanosensitive ion channel protein 1, mitochondrial)
- LOC101254787 (mechanosensitive ion channel protein 2, chloroplastic)
- Solyc08g061980
- Solyc12g094420
- LOC101256526 (mechanosensitive ion channel protein 1, mitochondrial-like)
- LOC101247086 (mechanosensitive ion channel protein 2, chloroplastic)
- LOC101263769 (mechanosensitive ion channel protein 6)
- LOC101251284 (mechanosensitive ion channel protein 8-like)

Identifier: 24.3.5
Parent bin: Solute transport > channels
